Phytohormone action > salicylic acid > biosynthesis > isochorismate synthase
Zostera marina, MapMan bin assignment (PLAZA 5.0)

Identifier: 11.8.1.1
Parent bin: Phytohormone action > salicylic acid > biosynthesis

Genes assigned to this bin (1):
- Zosma05g05800
